CTP biosynthesis via de novo pathway in Caminicella sporogenes DSM 14501

Class: Pyrimidine metabolism. Proteins placed by automatic annotation (unreviewed entries).

Sub-pathway: UDP from UMP (UMPK route)
Step 1 of 1: UMP kinase (EC 2.7.4.22). Genes: pyrH (SAMN02745883_00125, A0A1M6L9M2)
  UMP + ATP = UDP + ADP [RHEA:24400]

Sub-pathway: CTP from UDP
Step 2 of 2: CTP synthase (glutamine hydrolyzing) (EC 6.3.4.2). Genes: pyrG (SAMN02745883_01268, A0A1M6PR03)
  UTP + L-glutamine + ATP + H2O = CTP + L-glutamate + ADP + phosphate + 2 H(+) [RHEA:26426]
  UTP + NH4(+) + ATP = CTP + ADP + phosphate + 2 H(+) [RHEA:16597]
  L-glutamine + H2O = L-glutamate + NH4(+) [RHEA:15889]
